Propanoate degradation in Burkholderia pseudomallei 1026b

Class: Organic acid metabolism. Proteins placed by automatic annotation (unreviewed entries).

Member: aconitate hydratase (EC 4.2.1.3); 2-methylcitrate dehydratase (EC 4.2.1.79). Genes: prpD (BP1026B_II1846, A0A0H3HW89)
  citrate = D-threo-isocitrate [RHEA:10336]
  (2S,3S)-2-methylcitrate = 2-methyl-cis-aconitate + H2O [RHEA:17725]
Member: methylisocitrate lyase (EC 4.1.3.30). Genes: prpB (BP1026B_II0229, A0A0H3HUG6)
  (2S,3R)-3-hydroxybutane-1,2,3-tricarboxylate = pyruvate + succinate [RHEA:16809]
